Organism: Qipengyuania nanhaisediminis. Proteins placed by automatic annotation (unreviewed entries).

Sub-pathway: phosphatidylethanolamine from CDP-diacylglycerol
Step 2 of 2: phosphatidylserine decarboxylase (EC 4.1.1.65). Genes: psd (SAMN04488060_0272, A0A1I5KJH7), psd (SAMN04488060_2200, A0A1I5NZ53)
  a 1,2-diacyl-sn-glycero-3-phospho-L-serine + H(+) = a 1,2-diacyl-sn-glycero-3-phosphoethanolamine + CO2 [RHEA:20828]

Pathway: phosphatidylethanolamine biosynthesis (phospholipid metabolism) in Qipengyuania nanhaisediminis.
